A KEGG organism pathway
Organism: Fervidibacillus halotolerans (Prokaryotes > Bacteria > Bacilli > Fervidibacillus)
Projected from a reference pathway through KEGG orthologs, so not all of it need apply to this organism.
Only part of this genome's gene assignments is listed here.

Reaction sequence 1 (genes listed for only part of it)
Step 1: Acetyl-CoA + Oxaloacetate <=> Citrate. Citrate + CoA <=> Acetyl-CoA + H2O + Oxaloacetate (R00351, EC 2.3.3.5). Catalysed by 2-methylcitrate synthase: citZ (OE105_08505).
Step 2: Citrate <=> cis-Aconitate. Citrate <=> cis-Aconitate + H2O (R01325, EC 4.2.1.3). Catalysed by aconitate hydratase A / 2-methylisocitrate dehydratase: acnA (OE105_04975).
Step 3: cis-Aconitate <=> Isocitrate. Isocitrate <=> cis-Aconitate + H2O (R01900, EC 4.2.1.3). Catalysed by aconitate hydratase A / 2-methylisocitrate dehydratase: acnA.
Step 4: Isocitrate => Glyoxylate. Reaction R00479.
Step 5: Acetyl-CoA + Glyoxylate => (S)-Malate. Reaction R00472 or R00473 then R10612.
Step 6: (S)-Malate <=> Oxaloacetate. (S)-Malate + NAD+ <=> Oxaloacetate + NADH + H+ (R00342, EC 1.1.1.37). Catalysed by malate dehydrogenase: mdh (OE105_08495).

Further reactions
* Acetyl-CoA => Acetoacetyl-CoA. 2 Acetyl-CoA <=> CoA + Acetoacetyl-CoA (R00238, EC 2.3.1.9). Catalysed by acetyl-CoA C-acetyltransferase: OE105_11630.
* (2S)-Ethylmalonyl-CoA <=> (2R)-Ethylmalonyl-CoA (R09979, EC 5.1.99.1). Catalysed by methylmalonyl-CoA/ethylmalonyl-CoA epimerase: mce (OE105_07035).
* (S)-Methylmalonyl-CoA => (R)-Methylmalonyl-CoA. (R)-Methylmalonyl-CoA <=> (S)-Methylmalonyl-CoA (R02765, EC 5.1.99.1). Catalysed by methylmalonyl-CoA/ethylmalonyl-CoA epimerase: mce.
* Glycine => Ammonia. Glycine + Tetrahydrofolate + NAD+ <=> 5,10-Methylenetetrahydrofolate + Ammonia + CO2 + NADH + H+ (R01221, EC 1.4.1.27). Catalysed by glycine cleavage system P protein (glycine dehydrogenase) subunit 1: gcvPA (OE105_07275); glycine cleavage system P protein (glycine dehydrogenase) subunit 2: gcvPB (OE105_07270); dihydrolipoyl dehydrogenase: lpdA (OE105_03710), lpdA (OE105_07080); glycine cleavage system T protein (aminomethyltransferase): gcvT (OE105_07280); glycine cleavage system H protein: gcvH (OE105_10010).
* L-Glutamate => L-Glutamine. ATP + L-Glutamate + Ammonia <=> ADP + Orthophosphate + L-Glutamine (R00253, EC 6.3.1.2). Catalysed by glutamine synthetase: glnA (OE105_05215).
* Acetate => Acetyl-CoA. ATP + Acetate + CoA <=> AMP + Diphosphate + Acetyl-CoA (R00235, EC 6.2.1.1). Catalysed by acetyl-CoA synthetase: OE105_00855, OE105_03485, acsA (OE105_08865).

Name of this pathway: Glyoxylate and dicarboxylate metabolism - Fervidibacillus halotolerans
KEGG pathway fhl00630
Class: Metabolism > Carbohydrate metabolism

Modules complete in this genome
* Glycine cleavage system (M00621)
